Thymidylate biosynthesis in Sulfurisphaera tokodaii 7

Genome GCF_000011205.1 (Crenarchaeota); 3 of 7 orthologous groups present.

- Dcd, dCTP deaminase (COG0717; EC 3.5.4.13): STK_RS01250 (WP_052846226.1, 183 aa), STK_RS09125 (WP_052846981.1, 159 aa)
- ThyX, Thymidylate synthase, FAD-dependent (COG1351; EC 2.1.1.148): STK_RS12240 (WP_010980296.1, 257 aa)
- Tmk, Thymidylate kinase (COG0125; EC 2.7.4.9): STK_RS02660 (WP_010978438.1, 190 aa), STK_RS08620 (WP_052846593.1, 205 aa), STK_RS08625 (WP_010979593.1, 213 aa)
Not found in this genome: NrdD (COG1328), Dut (COG0756), Dut2 (COG4508), ThyA (COG0207)
